NAD(+) biosynthesis in Aliiroseovarius halocynthiae

Class: Cofactor biosynthesis. Proteins placed by automatic annotation (unreviewed entries).

Sub-pathway: nicotinate D-ribonucleotide from nicotinate
Step 1 of 1: nicotinate phosphoribosyltransferase (EC 6.3.4.21). Genes: pncB (FIL88_13830, A0A545SN88)
  5-phospho-alpha-D-ribose 1-diphosphate + nicotinate + ATP + H2O = nicotinate beta-D-ribonucleotide + ADP + phosphate + diphosphate [RHEA:36163]

Sub-pathway: deamido-NAD(+) from nicotinate D-ribonucleotide
Step 1 of 1: nicotinate-nucleotide adenylyltransferase (EC 2.7.7.18). Genes: nadD (FIL88_08750, A0A545SSH5)
  nicotinate beta-D-ribonucleotide + ATP + H(+) = deamido-NAD(+) + diphosphate [RHEA:22860]

Sub-pathway: NAD(+) from deamido-NAD(+) (L-Gln route)
Step 1 of 1: NAD(+) synthase (glutamine-hydrolyzing) (EC 6.3.5.1). Genes: nadE (FIL88_09985, A0A545SRE2)
  deamido-NAD(+) + L-glutamine + ATP + H2O = L-glutamate + AMP + diphosphate + NAD(+) + H(+) [RHEA:24384]
